# Thiamine metabolism - Thermococcus litoralis
KEGG pathway tlt00730
Organism: Thermococcus litoralis (Prokaryotes > Archaea > Methanobacteriota > Thermococcus)
Projected from a reference pathway through KEGG orthologs, so not all of it need apply to this organism.
Class: Metabolism > Metabolism of cofactors and vitamins

[Thiamine biosynthesis, archaea, AIR (+ NAD+) => TMP/TPP (module M00896, complete in this genome)]
1) Glycine + NAD+ => ADP-5-ethyl-4-methylthiazole-2-carboxylate. NAD+ + Glycine + Hydrogen sulfide <=> Nicotinamide + ADP-5-ethyl-4-methylthiazole-2-carboxylate + 3 H2O (R12026, EC 2.4.2.59). Catalysed by sulfide-dependent adenosine diphosphate thiazole synthase: OCC_06556.
2) ADP-5-ethyl-4-methylthiazole-2-carboxylate => 2-(2-Carboxy-4-methylthiazol-5-yl)ethyl phosphate. Reaction R10711. No gene is listed for this step.
3) New starting compound: Aminoimidazole ribotide => 4-Amino-2-methyl-5-(phosphooxymethyl)pyrimidine. Aminoimidazole ribotide + S-Adenosyl-L-methionine <=> 4-Amino-2-methyl-5-(phosphooxymethyl)pyrimidine + 5'-Deoxyadenosine + L-Methionine + Formate + CO (R03472, EC 4.1.99.17). Catalysed by phosphomethylpyrimidine synthase: OCC_06561.
4) 4-Amino-2-methyl-5-(phosphooxymethyl)pyrimidine => 4-Amino-5-hydroxymethyl-2-methylpyrimidine diphosphate. ATP + 4-Amino-2-methyl-5-(phosphooxymethyl)pyrimidine <=> ADP + 4-Amino-5-hydroxymethyl-2-methylpyrimidine diphosphate (R04509, EC 2.7.4.7). Catalysed by hydroxymethylpyrimidine kinase / phosphomethylpyrimidine kinase / thiamine-phosphate diphosphorylase: OCC_04964.
5) 4-Amino-5-hydroxymethyl-2-methylpyrimidine diphosphate + 2-(2-Carboxy-4-methylthiazol-5-yl)ethyl phosphate => Thiamin monophosphate. 4-Amino-5-hydroxymethyl-2-methylpyrimidine diphosphate + 2-(2-Carboxy-4-methylthiazol-5-yl)ethyl phosphate <=> Thiamin monophosphate + Diphosphate + CO2 (R10712, EC 2.5.1.3). Catalysed by thiamine-phosphate pyrophosphorylase: OCC_04974; hydroxymethylpyrimidine kinase / phosphomethylpyrimidine kinase / thiamine-phosphate diphosphorylase: OCC_04964.
6) Thiamin monophosphate => Thiamin diphosphate. ATP + Thiamin monophosphate <=> ADP + Thiamin diphosphate (R00617, EC 2.7.4.16). Catalysed by thiamine-monophosphate kinase: OCC_04465.

[Thiamine salvage pathway, HMP/HET => TMP (module M00899, complete in this genome)]
1) 5-(2-Hydroxyethyl)-4-methylthiazole => 4-Methyl-5-(2-phosphooxyethyl)thiazole. ATP + 5-(2-Hydroxyethyl)-4-methylthiazole <=> ADP + 4-Methyl-5-(2-phosphooxyethyl)thiazole (R04448, EC 2.7.1.50). Catalysed by hydroxyethylthiazole kinase: OCC_04979.
2) New starting compound: 4-Amino-5-hydroxymethyl-2-methylpyrimidine => 4-Amino-2-methyl-5-(phosphooxymethyl)pyrimidine. ATP + 4-Amino-5-hydroxymethyl-2-methylpyrimidine <=> ADP + 4-Amino-2-methyl-5-(phosphooxymethyl)pyrimidine (R03471, EC 2.7.1.49). Catalysed by hydroxymethylpyrimidine kinase / phosphomethylpyrimidine kinase / thiamine-phosphate diphosphorylase: OCC_04964.
3) 4-Amino-2-methyl-5-(phosphooxymethyl)pyrimidine => 4-Amino-5-hydroxymethyl-2-methylpyrimidine diphosphate. Reaction R04509 (OCC_04964), as in step 4 of module M00896.
4) 4-Amino-5-hydroxymethyl-2-methylpyrimidine diphosphate + 4-Methyl-5-(2-phosphooxyethyl)thiazole => Thiamin monophosphate. 4-Amino-5-hydroxymethyl-2-methylpyrimidine diphosphate + 4-Methyl-5-(2-phosphooxyethyl)thiazole <=> Diphosphate + Thiamin monophosphate (R03223, EC 2.5.1.3). Catalysed by thiamine-phosphate pyrophosphorylase: OCC_04974; hydroxymethylpyrimidine kinase / phosphomethylpyrimidine kinase / thiamine-phosphate diphosphorylase: OCC_04964.

[Further reactions]
* Adenylyl-[sulfur-carrier protein] => Thiocarboxy-[sulfur-carrier protein]. [Enzyme]-S-sulfanylcysteine + Adenylyl-[sulfur-carrier protein] + Reduced acceptor <=> AMP + Thiocarboxy-[sulfur-carrier protein] + [Enzyme]-cysteine + Acceptor (R07461, EC 2.8.1.4). Catalysed by tRNA uracil 4-sulfurtransferase: OCC_03587, OCC_03597, OCC_13261.
* Thiamin monophosphate => Thiamine. Thiamin monophosphate + H2O <=> Thiamine + Orthophosphate (R02135, EC 3.1.3.1). Catalysed by alkaline phosphatase: OCC_10604.
* Thiamin diphosphate => Thiamin monophosphate. Thiamin diphosphate + H2O <=> Thiamin monophosphate + Orthophosphate (R00615, EC 3.6.1.15). Catalysed by nucleoside-triphosphatase: OCC_04068.
* Thiamin diphosphate => Thiamin triphosphate. Thiamin diphosphate + ADP <=> Thiamin triphosphate + AMP (R11319, EC 2.7.4.3). Catalysed by adenylate kinase: OCC_00140, OCC_01994, OCC_12076.

[Modules complete in this genome]
* Thiamine biosynthesis, archaea, AIR (+ NAD+) => TMP/TPP (M00896)
* Thiamine salvage pathway, HMP/HET => TMP (M00899)
